# Multi-process regulation > Programmed Cell Death (PCD) system > vacuole-mediated cell death > cysteine protease (XCP)

Organism: Oryza sativa ssp. japonica
Source: MapMan bin assignment (PLAZA 5.0)

Genes assigned to this bin (3):
- LOC4330517 (cysteine protease XCP2)
- LOC4323845 (cysteine protease XCP2)
- LOC4337582 (cysteine protease XCP2)

Identifier: 27.2.4.4
Parent bin: Multi-process regulation > Programmed Cell Death (PCD) system > vacuole-mediated cell death
